A KEGG organism pathway
Organism: Parelusimicrobium proximum (Prokaryotes > Bacteria > Elusimicrobiota > Parelusimicrobium)
The steps and any description are KEGG's general ones. This genome's genes are matched to them by orthology.
Only part of this genome's gene assignments is listed here.

[Interactions and regulation (reference wiring, genes placed by orthology)]
* Lipopolysaccharide is linked to Dip518_001151 [lptF] (relation type not given).
* Phospholipid is linked to Dip518_001321 [mlaF] (relation type not given).

[Genes]
* Dip518_001321: phospholipid/cholesterol/gamma-HCH transport system ATP-binding protein [K02065]
* Dip518_001151: lipopolysaccharide export system permease protein [K07091]
* Dip518_001510: ATP-binding cassette [K11085; EC 7.5.2.6]

The pathway described above: ABC transporters - Parelusimicrobium proximum
KEGG pathway pprx02010
Class: Environmental Information Processing > Membrane transport
